2137581.3 (emmamglass/ProbioticsAndWomensHealth): D-Glutamine and D-glutamate metabolism
Organism: Ellagibacter isourolithinifaciens
3 reactions and 4 genes.
The model file names no subsystems; reactions are grouped by the subsystem or pathway that their identifiers have in BiGG, VMH, KEGG or MetaCyc, so a group may be only a fragment of its pathway.
Identifiers like mthm:FZP57_04300 are KEGG genes, often of other species, which seem to stand in for this genome's matching genes.

1. UDP-N-acetylmuramate:L-alanine ligase (ADP-forming), EC 6.3.2.8
   ATP + L-Alanine + UDP-MurNAc → UDP-N-acetylmuramoyl-L-alanine + ADP + Phosphate + H+  (cytosol)
   Genes: mthm:FZP57_04300 or aeq:AEQU_1421

2. UDP-N-acetylmuramoyl-L-alanine:D-glutamate ligase(ADP-forming), EC 6.3.2.9
   D-Glutamate + UDP-N-acetylmuramoyl-L-alanine + ATP → UDP-N-acetylmuramoyl-L-alanyl-D-glutamate + ADP + Phosphate + H+  (cytosol)
   Genes: ele:Elen_2097

3. Glutamate Racemase, EC 5.1.1.3
   L-Glutamate ⇌ D-Glutamate  (cytosol)
   Genes: ele:Elen_1955

Genes: mthm:FZP57_04300, aeq:AEQU_1421, ele:Elen_2097, ele:Elen_1955